Lysine degradation - Hylemonella gracilis
KEGG pathway hgr00310
Organism: Hylemonella gracilis (Prokaryotes > Bacteria > Betaproteobacteria > Hylemonella)
Genes are placed on KEGG's reference pathway by orthology. The organism may not use every step.
Class: Metabolism > Amino acid metabolism

Reactions:
* 5-Oxopentanoate <=> Glutarate. 5-Oxopentanoate + NAD+ + H2O <=> Glutarate + NADH + H+ (R02401, EC 1.2.1.20). Catalysed by succinate-semialdehyde dehydrogenase / glutarate-semialdehyde dehydrogenase: DW355_02335, DW355_14115.
* Glutarate => Glutaryl-CoA. Glutarate + Succinyl-CoA <=> Glutaryl-CoA + Succinate (R13035, EC 2.8.3.-). Catalysed by glutaryl-CoA transferase: DW355_03340.
* Acetoacetyl-CoA => Acetyl-CoA. 2 Acetyl-CoA <=> CoA + Acetoacetyl-CoA (R00238, EC 2.3.1.9). Catalysed by acetyl-CoA C-acetyltransferase: DW355_05030, DW355_12780.
* D-Lysine <=> 6-Amino-2-oxohexanoate (R13034). Catalysed by D-lysine oxidase: DW355_05640.
* [Dihydrolipoyllysine-residue succinyltransferase] S-glutaryldihydrolipoyllysine => Glutaryl-CoA. Glutaryl-CoA + Enzyme N6-(dihydrolipoyl)lysine <=> CoA + [Dihydrolipoyllysine-residue succinyltransferase] S-glutaryldihydrolipoyllysine (R02571, EC 2.3.1.61). Catalysed by 2-oxoglutarate dehydrogenase E2 component (dihydrolipoamide succinyltransferase): DW355_13410.
* Enzyme N6-(dihydrolipoyl)lysine => Enzyme N6-(lipoyl)lysine. Enzyme N6-(dihydrolipoyl)lysine + NAD+ <=> Enzyme N6-(lipoyl)lysine + NADH + H+ (R07618, EC 1.8.1.4). Catalysed by dihydrolipoyl dehydrogenase: lpdA (DW355_11660), lpdA (DW355_13400).
* 4-Trimethylammoniobutanal => 4-Trimethylammoniobutanoate. 4-Trimethylammoniobutanal + NAD+ + H2O <=> 4-Trimethylammoniobutanoate + NADH + H+ (R03283, EC 1.2.1.3). Catalysed by aldehyde dehydrogenase (NAD+): DW355_08960.
